Valine, leucine, and isoleucine metabolism in Bizionia paragorgiae DSM 23842
Subsystem of EMBL GEMs Bizionia paragorgiae DSM 23842, a genome-scale metabolic model of Bizionia paragorgiae DSM 23842. It holds 14 reactions and 13 genes.
The model file names no subsystems; reactions are grouped by the subsystem or pathway that their identifiers have in BiGG, VMH, KEGG or MetaCyc, so a group may be only a fragment of its pathway.

1. 3-hydroxyisobutyryl-CoA hydrolase (3HBCOAHL), EC 3.1.2.4
   H2O + (S)-3-Hydroxyisobutyryl-CoA => CoA + H+ + 3-Hydroxy-2-methylpropanoate  (cytosol)

2. Acetolactate synthase (ACLS), EC 2.2.1.6
   H+ + 2 Pyruvate => (S)-2-Acetolactate + CO2  (cytosol)
   Genes: WP_092136245.1 and WP_092136247.1

3. Ketol-acid reductoisomerase (2,3-dihydroxy-3-methylbutanoate) (KARA1), EC 1.1.1.86
   (R)-2,3-Dihydroxy-3-methylbutanoate + NADP+ <=> (S)-2-Acetolactate + H+ + NADPH  (cytosol)

4. Acyl CoA dehydrogenase  isobutyryl CoA (ACOADH2), EC 1.3.99.2
   O2 + 2 Isobutyryl-CoA => 2 H2O + 2 2-Methylprop-2-enoyl-CoA  (cytosol)
   Genes: WP_092133203.1 or WP_092136577.1

5. Dihydroxy-acid dehydratase (2,3-dihydroxy-3-methylbutanoate) (DHAD1), EC 4.2.1.9
   (R)-2,3-Dihydroxy-3-methylbutanoate => 3-Methyl-2-oxobutanoate + H2O  (cytosol)
   Genes: WP_092136243.1 or WP_092136261.1

6. Valine dehydrogenase (VALDHr), EC 1.4.1.23, 1.4.1.9
   H2O + NAD+ + L-Valine <=> 3-Methyl-2-oxobutanoate + H+ + NADH + Ammonium  (cytosol)
   Genes: WP_092130943.1

7. Valine transaminase (VALTA), EC 2.6.1.6
   2-Oxoglutarate + L-Valine <=> 3-Methyl-2-oxobutanoate + L-Glutamate  (cytosol)
   Genes: WP_092131203.1 or WP_092132357.1 or WP_092132652.1

8. Isoleucine transaminase (ILETA), EC 2.6.1.42
   2-Oxoglutarate + L-Isoleucine <=> (S)-3-Methyl-2-oxopentanoate + L-Glutamate  (cytosol)
   Genes: WP_092131203.1 or WP_092132357.1 or WP_092132652.1

9. Leucine transaminase (LEUTA), EC 2.6.1.67
   2-Oxoglutarate + L-Leucine <=> 4-Methyl-2-oxopentanoate + L-Glutamate  (cytosol)
   Genes: WP_092131203.1 or WP_092132357.1 or WP_092132652.1

10. L leucine dehydrogenase (LLEUDr), EC 1.4.1.9
   H2O + L-Leucine + NAD+ <=> 4-Methyl-2-oxopentanoate + H+ + NADH + Ammonium  (cytosol)
   Genes: WP_092130943.1

11. L-threonine deaminase (THRD_L), EC 4.3.1.19
   L-Threonine => 2-Oxobutanoate + Ammonium  (cytosol)
   Genes: WP_092134255.1 or WP_092134839.1 or WP_092136251.1

12. 2-aceto-2-hydroxybutanoate synthase (ACHBS), EC 2.2.1.6
   2-Oxobutanoate + H+ + Pyruvate => (S)-2-Aceto-2-hydroxybutanoate + CO2  (cytosol)
   Genes: WP_092136245.1 and WP_092136247.1

13. Ketol-acid reductoisomerase (2-Acetolactate) (KARA2), EC 1.1.1.86
   (S)-2-Aceto-2-hydroxybutanoate + H+ + NADPH <=> (R)-2,3-Dihydroxy-3-methylpentanoate + NADP+  (cytosol)

14. Dihydroxy-acid dehydratase (2,3-dihydroxy-3-methylpentanoate) (DHAD2), EC 4.2.1.9
   (R)-2,3-Dihydroxy-3-methylpentanoate => (S)-3-Methyl-2-oxopentanoate + H2O  (cytosol)
   Genes: WP_092136243.1 or WP_092136261.1

Genes: WP_092136245.1, WP_092136247.1, WP_092133203.1, WP_092136577.1, WP_092136243.1, WP_092136261.1, WP_092131203.1, WP_092132357.1, WP_092132652.1, WP_092130943.1, WP_092134255.1, WP_092134839.1, WP_092136251.1